Oxidoreductases: acting on the CH-NH group of donors (EC 1.5) in the metabolic network rhea_PSEAE of Pseudomonas aeruginosa (strain ATCC 15692 / DSM 22644 / CIP 104116 / JCM 14847 / LMG 12228 / 1C / PRS 101 / PAO1)

- pyrroline-5-carboxylate reductase: L-proline + NADP(+) <=> (S)-1-pyrroline-5-carboxylate + NADPH + 2 H(+) [generic compartment 1]. Genes: proC. EC 1.5.1.2
- pyrroline-5-carboxylate reductase: L-proline + NAD(+) <=> NADH + (S)-1-pyrroline-5-carboxylate + 2 H(+) [generic compartment 1]. Genes: proC. EC 1.5.1.2
- 1-piperideine-2-carboxylate/1-pyrroline-2-carboxylate reductase (NADPH): L-proline + NADP(+) <=> NADPH + H(+) + 1-pyrroline-2-carboxylate [generic compartment 1]. Genes: PA1252. EC 1.5.1.21
- electron-transferring-flavoprotein dehydrogenase: a ubiquinone + reduced [electron-transfer flavoprotein] <=> a ubiquinol + oxidized [electron-transfer flavoprotein] [generic compartment 1]. Genes: PA2953. EC 1.5.5.1
- methylenetetrahydrofolate dehydrogenase (NADP(+)): (6R)-5,10-methylene-5,6,7,8-tetrahydrofolate + NADP(+) <=> (6R)-5,10-methenyltetrahydrofolate + NADPH [generic compartment 1]. Genes: folD. EC 1.5.1.5
- FAD reductase (NADH): FADH2 + NAD(+) + H(+) <=> NADH + FAD [generic compartment 1]. Genes: hpaC. EC 1.5.1.37
- FMN reductase (NADPH): FMNH2 + NADP(+) <=> FMN + NADPH + 2 H(+) [generic compartment 1]. Genes: msuE. EC 1.5.1.38
- 1-piperideine-2-carboxylate/1-pyrroline-2-carboxylate reductase (NADPH): NADP(+) + L-pipecolate <=> NADPH + H(+) + Delta(1)-piperideine-2-carboxylate [generic compartment 1]. Genes: PA1252. EC 1.5.1.21
